Tricarboxylic acid cycle in Aspergillus pseudotamarii

Class: Carbohydrate metabolism. Proteins placed by automatic annotation (unreviewed entries).

Sub-pathway: succinate from succinyl-CoA (ligase route)
Step 1 of 1: succinate--CoA ligase (ADP-forming) (EC 6.2.1.5). Genes: BDV38DRAFT_274076 (A0A5N6SKU8), BDV38DRAFT_247562 (A0A5N6STR8)
  succinate + ATP + CoA = succinyl-CoA + ADP + phosphate [RHEA:17661]

Sub-pathway: fumarate from succinate (eukaryal route)
Step 1 of 1: succinate dehydrogenase (EC 1.3.5.1). Genes: BDV38DRAFT_99395 (A0A5N6SQR5), BDV38DRAFT_234387 (A0A5N6T9N7)
  a quinone + succinate = fumarate + a quinol [RHEA:40523]

Not placed at a step:
Other members. Genes: BDV38DRAFT_119012 (A0A5N6SQE2)
